Organism: Haloarcula marismortui ATCC 43049. Proteins placed by automatic annotation (unreviewed entries).

Sub-pathway: 5-phospho-alpha-D-ribose 1-diphosphate from D-ribose 5-phosphate (route I)
Step 1 of 1: ribose-phosphate diphosphokinase (EC 2.7.6.1). Genes: prsA (rrnAC2630, Q5UZ88)
  D-ribose 5-phosphate + ATP = 5-phospho-alpha-D-ribose 1-diphosphate + AMP + H(+) [RHEA:15609]

Pathway: 5-phospho-alpha-D-ribose 1-diphosphate biosynthesis (metabolic intermediate biosynthesis) in Haloarcula marismortui ATCC 43049.
